Organism: Punica granatum
Source: MapMan bin assignment (PLAZA 5.0)

Genes assigned to this bin (1):
- PGR004G1273

MapMan bin: Protein biosynthesis > organelle machinery > mitochondrial ribosome > large ribosomal subunit proteome > component mtRPL33
Identifier: 17.7.1.1.28
Parent bin: Protein biosynthesis > organelle machinery > mitochondrial ribosome > large ribosomal subunit proteome
